Purine nucleoside salvage in Rhinopithecus bieti

Class: Purine metabolism. Proteins placed by automatic annotation (unreviewed entries).

Member: purine-nucleoside phosphorylase (EC 2.4.2.1). Genes: ENSRBIG00000007011.1 (A0A2K6JQS7)
  inosine + phosphate = alpha-D-ribose 1-phosphate + hypoxanthine [RHEA:27646]
  guanosine + phosphate = alpha-D-ribose 1-phosphate + guanine [RHEA:13233]
  2'-deoxyguanosine + phosphate = 2-deoxy-alpha-D-ribose 1-phosphate + guanine [RHEA:27738]
  2'-deoxyinosine + phosphate = 2-deoxy-alpha-D-ribose 1-phosphate + hypoxanthine [RHEA:27750]
